L-threonine biosynthesis in Streptomyces aurantiacus JA 4570

Class: Amino-acid biosynthesis. Proteins placed by automatic annotation (unreviewed entries).

Sub-pathway: L-threonine from L-aspartate
Step 1 of 5: aspartate kinase (EC 2.7.2.4). Genes: STRAU_0562 (S4AY45)
  L-aspartate + ATP = 4-phospho-L-aspartate + ADP [RHEA:23776]
Step 2 of 5: aspartate-semialdehyde dehydrogenase (EC 1.2.1.11). Genes: asd (STRAU_5066, S3ZGU0), asd (STRAU_0561, S3ZSA8)
  L-aspartate 4-semialdehyde + phosphate + NADP(+) = 4-phospho-L-aspartate + NADPH + H(+) [RHEA:24284]
Step 3 of 5: homoserine dehydrogenase (EC 1.1.1.3). Genes: STRAU_1516 (S3ZPM4)
  L-homoserine + NAD(+) = L-aspartate 4-semialdehyde + NADH + H(+) [RHEA:15757]
  L-homoserine + NADP(+) = L-aspartate 4-semialdehyde + NADPH + H(+) [RHEA:15761]
Step 4 of 5: homoserine kinase (EC 2.7.1.39). Genes: thrB (STRAU_1518, S3ZQD0)
  L-homoserine + ATP = O-phospho-L-homoserine + ADP + H(+) [RHEA:13985]
Step 5 of 5: threonine synthase (EC 4.2.3.1). Genes: STRAU_1517 (S4AVG8)
  O-phospho-L-homoserine + H2O = L-threonine + phosphate [RHEA:10840]
